Carbohydrate-active enzymes of one genome, by CAZy family (locus or protein name [GenBank protein]).
Glycoside Hydrolases (GH) in 2 proteins; GlycosylTransferases (GT) in 18 proteins; Carbohydrate Esterases (CE) in 1 proteins; Carbohydrate-Binding Modules (CBM) in 1 proteins

GH23+CBM50 (1): BXP20_07915 [AVG83255.1]
GH33 (1): BXP20_03765 [AVG82582.1]
GT2 (1): BXP20_07070 [AVG83116.1]
GT4 (1): BXP20_02245 [AVG82377.1]
GT8 (4): BXP20_06780 [AVG83062.1]; BXP20_01875 [AVG82314.1]; BXP20_06545 [AVG83019.1]; BXP20_07555 [AVG83196.1]
GT9 (3): BXP20_06185 (WaaC) [AVG82958.1]; BXP20_05325 [AVG82805.1]; BXP20_00910 [AVG82168.1]
GT11 (1): BXP20_07110 [AVG83124.1]
GT19 (1): BXP20_05205 [AVG82790.1]
GT25 (4): BXP20_03960 [AVG82616.1]; BXP20_05010 [AVG82765.1]; BXP20_04900 [AVG82750.1]; BXP20_03965 [AVG82617.1]
GT51 (1): BXP20_03855 [AVG82598.1]
GT119 (1): BXP20_07975 [AVG83267.1]
GT121 (1): BXP20_05565 [AVG82844.1]
CE11 (1): BXP20_05630 (LpxC) [AVG82856.1]

The entry described above is Helicobacter pylori 7.13_3.